Asparagine biosynthesis in Denitrobacterium detoxificans NPOH1

Genome GCF_001643775.1 (Actinomycetota); 1 of 2 orthologous groups present.

- AsnB, Asparagine synthetase B (glutamine-hydrolyzing) (COG0367; EC 6.3.5.4): AAY81_RS07810 (WP_066663567.1, 655 aa)
Not found in this genome: AsnA (COG2502)
